L-proline biosynthesis in Metallosphaera hakonensis JCM 8857 = DSM 7519

Class: Amino-acid biosynthesis. Proteins placed by automatic annotation (unreviewed entries).

Sub-pathway: L-proline from L-glutamate 5-semialdehyde
Step 1 of 1: pyrroline-5-carboxylate reductase (EC 1.5.1.2). Genes: proC (DFR87_00875, A0A2U9IR50)
  L-proline + NAD(+) = (S)-1-pyrroline-5-carboxylate + NADH + 2 H(+) [RHEA:14105]
  L-proline + NADP(+) = (S)-1-pyrroline-5-carboxylate + NADPH + 2 H(+) [RHEA:14109]
